Pathway: Efferocytosis - Athene noctua (little owl)
KEGG pathway anoc04148
Organism: Athene noctua (little owl) (Eukaryotes > Animals > Birds > Strigiformes)
Derived from the reference map by orthology, which does not show that the pathway is active here.
Only part of this genome's gene assignments is listed here.
Class: Cellular Processes > Transport and catabolism

Interactions and regulation (reference wiring, genes placed by orthology):
* Key: -> activation, -| inhibition, => induced expression, =| repressed expression, --- binding, -+- dissociation, ..> indirect effect, -/- lost interaction, ... state change.
* CASP3 -| ATP8A1 group (ATP8A1, ATP8A2, ATP11A, ATP11B, ATP11C)
* ATP8A1 group --- CDC50A/141957050 [TMEM30]
* ATP8A1 group ... Phosphatidylserine
* ATP --- P2RY2
* UTP --- P2RY2
* Sphingosine 1-phosphate --- S1PR1
* S1PR1 -> NFATC2/NFATC1/NFATC3
* NFATC2/NFATC1/NFATC3 => HIF1A/ARNT
* THBS1 --- CD36
* CD36 -> MAP2K1/MAP2K2 (indirect effect)
* MAP2K1/MAP2K2 phosphorylates MAPK1
* MAPK1 => PTGS2; ATP2A2/ATP2A3/141972909 [ATP2A] (indirect effect)
* PTGS2 -> Prostaglandin E2 (indirect effect)
* Prostaglandin E2 -> PTGER2/PTGER4
* PTGER2/PTGER4 -> CREB1 (indirect effect)
* ATP2A2/ATP2A3/141972909 [ATP2A] -| CAMK2D group (CAMK2D, CAMK2G, CAMK2A, CAMK2B) (indirect effect)
* CAMK2D group phosphorylates MAPK11 group (MAPK11, MAPK12, MAPK13, MAPK14)
* MAPK11 group phosphorylates MAPKAPK2
* MAPKAPK2 ... ALOX5 (phosphorylation)
* ANO6 group (ANO6, ANO3, ANO4, ANO5, ANO9) ... Phosphatidylserine
* Phosphatidylserine --- MFGE8; GAS6; PROS1; STAB1
* MFGE8 --- ITGAV
* ITGAV --- ITGB3/ITGB5
* ITGB3/ITGB5 --- PTK2
* PTK2 phosphorylates BCAR1
* BCAR1 --- CRKL/CRK
* CRKL/CRK -> DOCK1 (binding/association)
* DOCK1 -> RAC1
* RAC1 -> ABCA1
* GAS6 --- TYRO3
* TYRO3 --- ELMO1
* ELMO1 --- DOCK1
* PROS1 --- TYRO3
* CALR --- LRP1
* JAK2 phosphorylates MAPK1
* MAPK1 -> CEBPB
* CEBPB => PPARG
* PPARG --- RXRA
* PPARG => GAS6; MFGE8; CD36
* RAB5A/RAB5B/RAB5C --- TGFBRAP1 group (TGFBRAP1, VPS8, VPS11, VPS16, VPS18, VPS33A)
* S-Adenosyl-L-methionine -> DNMT3A
* DNMT3A -| DUSP16 group (DUSP16, DUSP4, DUSP5, DUSP7, DUSP8) (indirect effect)
* DUSP16 group -| MAPK1
* SLC66A1 ... L-Arginine
* VPS11 group (VPS11, VPS16, VPS18, VPS33A, VPS39, VPS41) --- RAB7A
* LIPA/141960979 [LIPA] -> NR1H3; PPARD/PPARG
* NR1H3 => ABCA1
* PLA2G15 -> PPARD/PPARG

Genes:
* ALOX5 (141961438): arachidonate 5-lipoxygenase [K00461; EC 1.13.11.34]
* 141960979: lysosomal acid lipase/cholesteryl ester hydrolase [K01052; EC 3.1.1.13]
* LIPA (141960983): lysosomal acid lipase/cholesteryl ester hydrolase [K01052; EC 3.1.1.13]
* ARG2 (141962105): arginase [K01476; EC 3.5.3.1]
* ODC1 (141955938): ornithine decarboxylase [K01581; EC 4.1.1.17]
* CASP3 (141960397): caspase 3 [K02187; EC 3.4.22.56]
* PANX1 (141973660): pannexin 1 [K03443]
* PROS1 (141957595): protein S [K03908]
* CX3CR1 (141957138): CX3C chemokine receptor 1 [K04192]
* PTGER2 (141961972): prostaglandin E receptor 2 [K04259]
* PTGER4 (141973491): prostaglandin E receptor 4 [K04261]
* P2RY2 (141966343): P2Y purinoceptor 2 [K04269]
* S1PR1 (141960727): sphingosine 1-phosphate receptor 1 [K04288]
* MAP2K1 (141965565): mitogen-activated protein kinase kinase 1 [K04368; EC 2.7.12.2]
* MAP2K2 (141971038): mitogen-activated protein kinase kinase 2 [K04369; EC 2.7.12.2]
* MAPK1 (141967616): mitogen-activated protein kinase 1/3 [K04371; EC 2.7.11.24]
* RAC1 (141966322): Ras-related C3 botulinum toxin substrate 1 [K04392]
* CRKL (141967394): C-crk adapter molecule crk [K04438]
* CRK (141968437): C-crk adapter molecule crk [K04438]
* MAPK11 (141959339): p38 MAP kinase [K04441; EC 2.7.11.24]
* MAPK12 (141959340): p38 MAP kinase [K04441; EC 2.7.11.24]
* MAPK13 (141969452): p38 MAP kinase [K04441; EC 2.7.11.24]
* MAPK14 (141969453): p38 MAP kinase [K04441; EC 2.7.11.24]
* MAPKAPK2 (141969438): mitogen-activated protein kinase-activated protein kinase 2 [K04443; EC 2.7.11.1]
* NFATC1 (141957770): nuclear factor of activated T-cells, cytoplasmic 1 [K04446]
* JAK2 (141973180): Janus kinase 2 [K04447; EC 2.7.10.2]
* DUSP16 (141958847): dual specificity protein phosphatase [K04459; EC 3.1.3.16, 3.1.3.48]
* DUSP4 (141960333): dual specificity protein phosphatase [K04459; EC 3.1.3.16, 3.1.3.48]
* DUSP5 (141961121): dual specificity protein phosphatase [K04459; EC 3.1.3.16, 3.1.3.48]
* DUSP7 (141964248): dual specificity protein phosphatase [K04459; EC 3.1.3.16, 3.1.3.48]
* DUSP8 (141966261): dual specificity protein phosphatase [K04459; EC 3.1.3.16, 3.1.3.48]
* PPARD (141969558): peroxisome proliferator-activated receptor delta [K04504]
* CAMK2D (141960201): calcium/calmodulin-dependent protein kinase (CaM kinase) II [K04515; EC 2.7.11.17]
* CAMK2G (141960923): calcium/calmodulin-dependent protein kinase (CaM kinase) II [K04515; EC 2.7.11.17]
* CAMK2A (141965062): calcium/calmodulin-dependent protein kinase (CaM kinase) II [K04515; EC 2.7.11.17]
* CAMK2B (141971383): calcium/calmodulin-dependent protein kinase (CaM kinase) II [K04515; EC 2.7.11.17]
* LRP1 (141971959): low-density lipoprotein receptor-related protein 1 (alpha-2-macroglobulin receptor) [K04550]
* SPHK1 (141967767): sphingosine kinase [K04718; EC 2.7.1.91]
* TYRO3 (141962044): TYRO3 protein tyrosine kinase 3 [K05116; EC 2.7.10.1]
* GAS6 (141972625): growth arrest-specific 6 [K05464]
* ABCA1 (141973726): ATP-binding cassette, subfamily A (ABC1), member 1 [K05641]
* PTK2 (141957246): focal adhesion kinase 1 [K05725; EC 2.7.10.2]
* BCAR1 (141963749): breast cancer anti-estrogen resistance 1 [K05726]
* ATP2A2 (141967257): P-type Ca2+ transporter type 2A [K05853; EC 7.2.2.10]
* ATP2A3 (141968143): P-type Ca2+ transporter type 2A [K05853; EC 7.2.2.10]
* 141972909: P-type Ca2+ transporter type 2A [K05853; EC 7.2.2.10]
* CREB1 (141962731): cyclic AMP-responsive element-binding protein 1 [K05870]
* ADAM17 (141955943): disintegrin and metalloproteinase domain-containing protein 17 [K06059; EC 3.4.24.86]
* PLA2G15 (141963716): lysophospholipase III [K06129; EC 3.1.1.5]
* CD36 (141959404): CD36 antigen [K06259]
* CD24 (141956092): CD24 antigen [K06469]
* ITGAV (141962416): integrin alpha V [K06487]
* ITGB3 (141970097): integrin beta 3 [K06493]
* BSG (141970858): basigin [K06535]
* ITGB5 (141962311): integrin beta 5 [K06588]
* ADAM10 (141965544): disintegrin and metalloproteinase domain-containing protein 10 [K06704; EC 3.4.24.81]
* PTPN11 (141967300): tyrosine-protein phosphatase non-receptor type 11 [K07293; EC 3.1.3.48]
* 141969242: tyrosine-protein phosphatase non-receptor type 11 [K07293; EC 3.1.3.48]
* SLC2A1 (141969175): MFS transporter, SP family, solute carrier family 2 (facilitated glucose transporter), member 1 [K07299]
* RAB14 (141968683): Ras-related protein Rab-14 [K07881]
* RAB5A (141958049): Ras-related protein Rab-5A [K07887]
* RAB5B (141972020): Ras-related protein Rab-5B [K07888]
* RAB5C (141970410): Ras-related protein Rab-5C [K07889]
* RAB7A (141964293): Ras-related protein Rab-7A [K07897; EC 3.6.5.2]
* RAB17 (141962484): Ras-related protein Rab-17 [K07909]
* CALR (141972111): calreticulin [K08057]
* HIF1A (141961681): hypoxia-inducible factor 1 alpha [K08268]
* RXRA (141968724): retinoid X receptor alpha [K08524]
* PPARG (141964089): peroxisome proliferator-activated receptor gamma [K08530]
* NR1H3 (141962010): liver X receptor alpha [K08536]
* CPT1A (141965855): carnitine O-palmitoyltransferase 1, liver isoform [K08765; EC 2.3.1.21]
* ARNT (141971749): aryl hydrocarbon receptor nuclear translocator [K09097]
* CEBPB (141966794): CCAAT/enhancer binding protein (C/EBP), beta [K10048]
* CH25H (141961455): cholesterol 25-hydroxylase [K10223; EC 1.14.99.38]
* PTGS2 (141960872): prostaglandin-endoperoxide synthase 2 [K11987; EC 1.14.99.1]
* ELMO1 (141958146): engulfment and cell motility protein 1 [K12366]
* SGK1 (141956178): serum/glucocorticoid-regulated kinase 1 [K13302; EC 2.7.11.1]
* DOCK1 (141961212): dedicator of cytokinesis protein 1 [K13708]
* ATP8A1 (141960070): phospholipid-transporting ATPase [K14802; EC 7.6.2.1]
* ATP8A2 (141964582): phospholipid-transporting ATPase [K14802; EC 7.6.2.1]
* PLA2G6 (141959083): calcium-independent phospholipase A2 [K16343; EC 3.1.1.4]
* THBS1 (141962119): thrombospondin 1 [K16857]
* MFGE8 (141965524): lactadherin [K17253]
* NFATC2 (141967153): nuclear factor of activated T-cells, cytoplasmic 2 [K17332]
* NFATC3 (141963974): nuclear factor of activated T-cells, cytoplasmic 3 [K17333]
* DNMT3A (141955499): DNA (cytosine-5)-methyltransferase 3 [K17398; EC 2.1.1.37]
* STAB1 (141964325): stabilin-1 [K19020]
* ANO5 (141965811): anoctamin-5 [K19480]
* ANO3 (141965839): anoctamin-3 [K19498]
* ANO4 (141959164): anoctamin-4 [K19499]
* ANO6 (141959279): anoctamin-6 [K19500]
* ANO9 (141966201): anoctamin-9 [K19503]
* CPT1B (141958769): carnitine O-palmitoyltransferase 1, muscle isoform [K19523; EC 2.3.1.21]
* TGFBRAP1 (141961879): vacuolar protein sorting-associated protein 3 [K20177]
* VPS8 (141963439): vacuolar protein sorting-associated protein 8 [K20178]
* VPS11 (141970775): vacuolar protein sorting-associated protein 11 [K20179]
* VPS16 (141959531): vacuolar protein sorting-associated protein 16 [K20180]
* VPS18 (141962032): vacuolar protein sorting-associated protein 18 [K20181]
* VPS33A (141967477): vacuolar protein sorting-associated protein 33A [K20182]
* VPS39 (141962054): Vam6/Vps39-like protein vacuolar protein sorting-associated protein 39 [K20183]
* VPS41 (141958195): vacuolar protein sorting-associated protein 41 [K20184]
* SLC66A1 (141969225): solute carrier family 66 (lysosomal lysine-arginine transporter), member 1 [K23678]
* MEGF11 (141965725): multiple epidermal growth factor-like domains protein 10/11 [K24068]
* MEGF10 (141973547): multiple epidermal growth factor-like domains protein 10/11 [K24068]
* SCARF1 (141968430): scavenger receptor class F member 1 [K24318]
* ATP11A (141962240): phospholipid-transporting ATPase [K26934; EC 7.6.2.1]
* ATP11B (141963333): phospholipid-transporting ATPase [K26934; EC 7.6.2.1]
* ATP11C (141964799): phospholipid-transporting ATPase [K26934; EC 7.6.2.1]
* CDC50A (141956020): cell cycle control protein 50 [K26935]
* 141957050: cell cycle control protein 50 [K26935]
